Organism: Zeaxanthinibacter enoshimensis. Proteins placed by automatic annotation (unreviewed entries).

Sub-pathway: CoA from (R)-pantothenate
Step 1 of 5: pantothenate kinase (EC 2.7.1.33). Genes: coaX (CLV82_1144, A0A4R6TPS1)
  (R)-pantothenate + ATP = (R)-4'-phosphopantothenate + ADP + H(+) [RHEA:16373]
Step 3 of 5: phosphopantothenoylcysteine decarboxylase (EC 4.1.1.36); phosphopantothenate--cysteine ligase (CTP) (EC 6.3.2.5). Genes: coaBC (CLV82_2336, A0A4R6TLN2)
  N-[(R)-4-phosphopantothenoyl]-L-cysteine + H(+) = (R)-4'-phosphopantetheine + CO2 [RHEA:16793]
  (R)-4'-phosphopantothenate + L-cysteine + CTP = N-[(R)-4-phosphopantothenoyl]-L-cysteine + CMP + diphosphate + H(+) [RHEA:19397]
Step 4 of 5: pantetheine-phosphate adenylyltransferase (EC 2.7.7.3). Genes: coaD (CLV82_1469, A0A4R6TQK9)
  (R)-4'-phosphopantetheine + ATP + H(+) = 3'-dephospho-CoA + diphosphate [RHEA:19801]
Step 5 of 5: dephospho-CoA kinase (EC 2.7.1.24). Genes: coaE (CLV82_2330, A0A4R6TQE9)
  3'-dephospho-CoA + ATP = ADP + CoA + H(+) [RHEA:18245]

Pathway: coenzyme A biosynthesis (cofactor biosynthesis) in Zeaxanthinibacter enoshimensis.
